A KEGG organism pathway
Organism: Sphingomonas bisphenolicum (Prokaryotes > Bacteria > Alphaproteobacteria > Sphingomonas)
Derived from the reference map by orthology, which does not show that the pathway is active here.

[Reaction sequence 1]
1) Pantothenate => D-4'-Phosphopantothenate. ATP + Pantothenate <=> ADP + D-4'-Phosphopantothenate (R03018, EC 2.7.1.33). Catalysed by type III pantothenate kinase: coaX (SBA_ch1_22900).
2) D-4'-Phosphopantothenate => (R)-4'-Phosphopantothenoyl-L-cysteine. CTP + D-4'-Phosphopantothenate + L-Cysteine <=> CMP + Diphosphate + (R)-4'-Phosphopantothenoyl-L-cysteine (R04231, EC 6.3.2.5). Catalysed by phosphopantothenoylcysteine decarboxylase / phosphopantothenate---cysteine ligase: SBA_ch1_12840.
3) (R)-4'-Phosphopantothenoyl-L-cysteine => Pantetheine 4'-phosphate. (R)-4'-Phosphopantothenoyl-L-cysteine <=> Pantetheine 4'-phosphate + CO2 (R03269, EC 4.1.1.36). Catalysed by phosphopantothenoylcysteine decarboxylase / phosphopantothenate---cysteine ligase: SBA_ch1_12840.
4) Pantetheine 4'-phosphate <=> Dephospho-CoA. ATP + Pantetheine 4'-phosphate <=> Diphosphate + Dephospho-CoA (R03035, EC 2.7.7.3). Catalysed by pantetheine-phosphate adenylyltransferase: coaD (SBA_ch1_17390).
5) Dephospho-CoA => CoA. ATP + Dephospho-CoA <=> ADP + CoA (R00130, EC 2.7.1.24). Catalysed by dephospho-CoA kinase: coaE (SBA_ch1_05610).

[Reaction sequence 2 (genes listed for only part of it)]
1) L-Valine <=> 3-Methyl-2-oxobutanoic acid. L-Valine + 2-Oxoglutarate <=> 3-Methyl-2-oxobutanoic acid + L-Glutamate (R01214, EC 2.6.1.42). Catalysed by branched-chain amino acid aminotransferase: ilvE (SBA_ch1_08990).
2) 3-Methyl-2-oxobutanoic acid => 2-Dehydropantoate. 5,10-Methylenetetrahydrofolate + 3-Methyl-2-oxobutanoic acid + H2O <=> Tetrahydrofolate + 2-Dehydropantoate (R01226, EC 2.1.2.11). Catalysed by 3-methyl-2-oxobutanoate hydroxymethyltransferase: panB (SBA_ch1_15670).
3) 2-Dehydropantoate <=> (R)-Pantoate. Reaction R02472. No gene is listed for this step.
4) New starting compound: L-Aspartate => beta-Alanine. Reaction R00489. No gene is listed for this step.
5) (R)-Pantoate + beta-Alanine => Pantothenate. ATP + (R)-Pantoate + beta-Alanine <=> AMP + Diphosphate + Pantothenate (R02473, EC 6.3.2.1). Catalysed by pantoate--beta-alanine ligase: panC (SBA_ch1_05670).

[Further reactions]
  3-Aminopropanal => beta-Alanine. 3-Aminopropanal + NAD+ + H2O <=> beta-Alanine + NADH + H+ (R00904, EC 1.2.1.3). Catalysed by aldehyde dehydrogenase (NAD+): SBA_ch1_19020, SBA_ch1_21270, SBA_ch2_0070, SBA_ch2_1810, SBA_ch2_5360, SBA_ch2_6300, SBA_ch2_6330, SBA_ch2_7050, SBA_ch2_7790.
  Pantetheine 4'-phosphate <=> Dephospho-CoA. Dephospho-CoA + H2O <=> Pantetheine 4'-phosphate + AMP (R03036, EC 3.6.1.9). Catalysed by nucleoside triphosphate diphosphatase: mazG (SBA_ch1_23580).
  CoA + Apo-[acyl-carrier protein] => Acyl-carrier protein + Adenosine 3',5'-bisphosphate. CoA + Apo-[acyl-carrier protein] <=> Adenosine 3',5'-bisphosphate + Acyl-carrier protein (R01625, EC 2.7.8.7). Catalysed by holo-[acyl-carrier protein] synthase: acpS (SBA_ch1_03960).
  Pyruvate => (S)-2-Acetolactate. (S)-2-Acetolactate + CO2 <=> 2 Pyruvate (R00226, EC 2.2.1.6). Catalysed by acetolactate synthase I/II/III large subunit: SBA_ch1_29980; acetolactate synthase I/III small subunit: ilvH (SBA_ch1_30000).
  (S)-2-Acetolactate => (R)-2,3-Dihydroxy-3-methylbutanoate. (R)-2,3-Dihydroxy-3-methylbutanoate + NADP+ <=> (S)-2-Acetolactate + NADPH + H+ (R04439, EC 1.1.1.86). Catalysed by ketol-acid reductoisomerase: ilvC (SBA_ch1_30010).
  (R)-2,3-Dihydroxy-3-methylbutanoate => 3-Methyl-2-oxobutanoic acid. (R)-2,3-Dihydroxy-3-methylbutanoate <=> 3-Methyl-2-oxobutanoic acid + H2O (R04441, EC 4.2.1.9). Catalysed by dihydroxy-acid dehydratase: ilvD_2 (SBA_ch1_36010).
  Pantetheine => Pantetheine 4'-phosphate. ATP + Pantetheine <=> ADP + Pantetheine 4'-phosphate (R02971, EC 2.7.1.33). Catalysed by type III pantothenate kinase: coaX.
  N-((R)-Pantothenoyl)-L-cysteine => (R)-4'-Phosphopantothenoyl-L-cysteine. ATP + N-((R)-Pantothenoyl)-L-cysteine <=> ADP + (R)-4'-Phosphopantothenoyl-L-cysteine (R04391, EC 2.7.1.33). Catalysed by type III pantothenate kinase: coaX.

The pathway described above: Pantothenate and CoA biosynthesis - Sphingomonas bisphenolicum
KEGG pathway sbin00770
Class: Metabolism > Metabolism of cofactors and vitamins

[Modules complete in this genome]
  Valine/isoleucine biosynthesis, pyruvate => valine / 2-oxobutanoate => isoleucine (M00019)
  Coenzyme A biosynthesis, pantothenate => CoA (M00120)
